Pathway: Phosphatidylinositol signaling system - Mangifera indica (mango)
KEGG pathway minc04070
Organism: Mangifera indica (mango) (Eukaryotes > Plants > Eudicots > Sumac family)
Genes are placed on KEGG's reference pathway by orthology. The organism may not use every step.
Class: Environmental Information Processing > Signal transduction

Reactions
- 1D-myo-Inositol 3-phosphate => myo-Inositol. 1D-myo-Inositol 3-phosphate + H2O <=> myo-Inositol + Orthophosphate (R01187, EC 3.1.3.25). Catalysed by myo-inositol-1(or 4)-monophosphatase: 123219131, 123219133, 123219143, 123219296; inositol-phosphate phosphatase / L-galactose 1-phosphate phosphatase: 123219581; inositol-phosphate phosphatase / L-galactose 1-phosphate phosphatase / histidinol-phosphatase: 123213625.
- myo-Inositol + CDP-diacylglycerol => 1-Phosphatidyl-D-myo-inositol. CDP-diacylglycerol + myo-Inositol <=> CMP + 1-Phosphatidyl-D-myo-inositol (R01802, EC 2.7.8.11). Catalysed by CDP-diacylglycerol--inositol 3-phosphatidyltransferase: 123213922, 123227670.
- 1-Phosphatidyl-D-myo-inositol => 1,2-Diacyl-sn-glycerol + Inositol 1-phosphate. 1-Phosphatidyl-D-myo-inositol + H2O <=> Inositol 1-phosphate + 1,2-Diacyl-sn-glycerol (R03332, EC 3.1.4.11). Catalysed by phosphatidylinositol phospholipase C, delta: 123225085, 123226445, 123228098, 123193701, 123193702, 123206577.
- Inositol 1-phosphate => myo-Inositol. Inositol 1-phosphate + H2O <=> myo-Inositol + Orthophosphate (R01185, EC 3.1.3.25). Catalysed by myo-inositol-1(or 4)-monophosphatase: 123219131, 123219133, 123219143, 123219296; inositol-phosphate phosphatase / L-galactose 1-phosphate phosphatase: 123219581; inositol-phosphate phosphatase / L-galactose 1-phosphate phosphatase / histidinol-phosphatase: 123213625.
- 1,2-Diacyl-sn-glycerol => Phosphatidate. ATP + 1,2-Diacyl-sn-glycerol <=> ADP + Phosphatidate (R02240, EC 2.7.1.107). Catalysed by diacylglycerol kinase (ATP): 123200971, 123201789, 123204553, 123229796, 123195270, 123196348, 123211348, 123223078.
- Phosphatidate => CDP-diacylglycerol. CTP + Phosphatidate <=> Diphosphate + CDP-diacylglycerol (R01799, EC 2.7.7.41). Catalysed by phosphatidate cytidylyltransferase: 123217728, 123230304, 123218662, 123224261.
- 1-Phosphatidyl-D-myo-inositol => 1-Phosphatidyl-1D-myo-inositol 4-phosphate. ATP + 1-Phosphatidyl-D-myo-inositol <=> ADP + 1-Phosphatidyl-1D-myo-inositol 4-phosphate (R03361, EC 2.7.1.67). Catalysed by phosphatidylinositol 4-kinase A: 123214284, 123227305; phosphatidylinositol 4-kinase B: 123199137.
- 1-Phosphatidyl-1D-myo-inositol 4-phosphate => 1-Phosphatidyl-D-myo-inositol 4,5-bisphosphate. ATP + 1-Phosphatidyl-1D-myo-inositol 4-phosphate <=> ADP + 1-Phosphatidyl-D-myo-inositol 4,5-bisphosphate (R03469, EC 2.7.1.68). Catalysed by 1-phosphatidylinositol-4-phosphate 5-kinase: 123225713, 123226664, 123203685, 123192671, 123192755, 123205473, 123206127, 123229102, 123220276, 123198099, 123212951.
- 1-Phosphatidyl-D-myo-inositol 4,5-bisphosphate => D-myo-Inositol 1,4,5-trisphosphate + 1,2-Diacyl-sn-glycerol. 1-Phosphatidyl-D-myo-inositol 4,5-bisphosphate + H2O <=> D-myo-Inositol 1,4,5-trisphosphate + 1,2-Diacyl-sn-glycerol (R03435, EC 3.1.4.11). Catalysed by phosphatidylinositol phospholipase C, delta: 123225085, 123226445, 123228098, 123193701, 123193702, 123206577.
- 1D-myo-Inositol 1,4-bisphosphate => myo-Inositol 4-phosphate. 1D-myo-Inositol 1,3,4-trisphosphate + H2O <=> D-myo-Inositol 3,4-bisphosphate + Orthophosphate (R03427, EC 3.1.3.57). Catalysed by 3'(2'), 5'-bisphosphate nucleotidase / inositol polyphosphate 1-phosphatase: 123205585, 123199195, 123223973.
- myo-Inositol 4-phosphate => myo-Inositol. myo-Inositol 4-phosphate + H2O <=> myo-Inositol + Orthophosphate (R01186, EC 3.1.3.25). Catalysed by myo-inositol-1(or 4)-monophosphatase: 123219131, 123219133, 123219143, 123219296; inositol-phosphate phosphatase / L-galactose 1-phosphate phosphatase: 123219581; inositol-phosphate phosphatase / L-galactose 1-phosphate phosphatase / histidinol-phosphatase: 123213625.
- 1D-myo-Inositol 1,3,4-trisphosphate => D-myo-Inositol 3,4-bisphosphate. 1D-myo-Inositol 1,4-bisphosphate + H2O <=> myo-Inositol 4-phosphate + Orthophosphate (R03393, EC 3.1.3.57). Catalysed by 3'(2'), 5'-bisphosphate nucleotidase / inositol polyphosphate 1-phosphatase: 123205585, 123199195, 123223973.
- 1D-myo-Inositol 1,3,4-trisphosphate => 1D-myo-Inositol 1,3,4,6-tetrakisphosphate. ATP + 1D-myo-Inositol 1,3,4-trisphosphate <=> ADP + 1D-myo-Inositol 1,3,4,6-tetrakisphosphate (R03429, EC 2.7.1.159). Catalysed by inositol-1,3,4-trisphosphate 5/6-kinase / inositol-tetrakisphosphate 1-kinase: 123203013, 123204658, 123227635, 123230085, 123195519, 123223424.
- 1D-myo-Inositol 1,3,4,6-tetrakisphosphate => 1D-myo-Inositol 1,3,4,5,6-pentakisphosphate. ATP + 1D-myo-Inositol 1,3,4,6-tetrakisphosphate <=> ADP + 1D-myo-Inositol 1,3,4,5,6-pentakisphosphate (R03478, EC 2.7.1.140). Catalysed by inositol-polyphosphate multikinase: 123215343, 123207183, 123222511.
- 1D-myo-Inositol 1,3,4,5,6-pentakisphosphate => Phytic acid. Phytic acid + ADP <=> 1D-myo-Inositol 1,3,4,5,6-pentakisphosphate + ATP (R05202, EC 2.7.1.158). Catalysed by inositol-pentakisphosphate 2-kinase: 123229276.
- Phytic acid => 1-Diphosinositol pentakisphosphate. ATP + Phytic acid <=> ADP + 1-Diphosinositol pentakisphosphate (R05799, EC 2.7.4.24). Catalysed by inositol-hexakisphosphate/diphosphoinositol-pentakisphosphate 1-kinase: 123225521, 123197827.
- 5-PP-InsP5 => 1D-myo-Inositol 1,5-bis(diphosphate) 2,3,4,6-tetrakisphosphate. ATP + 5-PP-InsP5 <=> ADP + 1D-myo-Inositol 1,5-bis(diphosphate) 2,3,4,6-tetrakisphosphate (R08964, EC 2.7.4.24). Catalysed by inositol-hexakisphosphate/diphosphoinositol-pentakisphosphate 1-kinase: 123225521, 123197827.
- 1D-myo-Inositol 1,3,4,5-tetrakisphosphate => 1D-myo-Inositol 1,3,4,5,6-pentakisphosphate. ATP + 1D-myo-Inositol 1,3,4,5-tetrakisphosphate <=> ADP + 1D-myo-Inositol 1,3,4,5,6-pentakisphosphate (R10953, EC 2.7.1.151). Catalysed by inositol-polyphosphate multikinase: 123215343, 123207183, 123222511.
- D-myo-Inositol 1,4,5-trisphosphate => 1D-myo-Inositol 1,4,5,6-tetrakisphosphate. ATP + D-myo-Inositol 1,4,5-trisphosphate <=> ADP + 1D-myo-Inositol 1,4,5,6-tetrakisphosphate (R05800, EC 2.7.1.151). Catalysed by inositol-polyphosphate multikinase: 123215343, 123207183, 123222511.
- 1D-myo-Inositol 1,4,5,6-tetrakisphosphate => 1D-myo-Inositol 1,3,4,5,6-pentakisphosphate. ATP + 1D-myo-Inositol 1,4,5,6-tetrakisphosphate <=> ADP + 1D-myo-Inositol 1,3,4,5,6-pentakisphosphate (R05801, EC 2.7.1.151). Catalysed by inositol-polyphosphate multikinase: 123215343, 123207183, 123222511.
- 1-Phosphatidyl-1D-myo-inositol 3-phosphate => 1-Phosphatidyl-D-myo-inositol. 1-Phosphatidyl-1D-myo-inositol 3-phosphate + H2O <=> 1-Phosphatidyl-D-myo-inositol + Orthophosphate (R03363, EC 3.1.3.67). Catalysed by phosphatidylinositol-3,4,5-trisphosphate 3-phosphatase and dual-specificity protein phosphatase PTEN: 123214437, 123226904, 123227996, 123206654, 123198156, 123199488.
- 1-Phosphatidyl-D-myo-inositol => 1-Phosphatidyl-1D-myo-inositol 3-phosphate. ATP + 1-Phosphatidyl-D-myo-inositol <=> ADP + 1-Phosphatidyl-1D-myo-inositol 3-phosphate (R03362, EC 2.7.1.137). Catalysed by phosphatidylinositol 3-kinase: 123213090, 123217039, 123207385.
- 1-Phosphatidyl-1D-myo-inositol 3-phosphate => 1-Phosphatidyl-1D-myo-inositol 3,5-bisphosphate. ATP + 1-Phosphatidyl-1D-myo-inositol 3-phosphate <=> ADP + 1-Phosphatidyl-1D-myo-inositol 3,5-bisphosphate (R05802, EC 2.7.1.150). Catalysed by 1-phosphatidylinositol-3-phosphate 5-kinase: 123213097, 123203501, 123215890, 123229187, 123194070, 123218672, 123210910.
- 1-Phosphatidyl-1D-myo-inositol 3,5-bisphosphate => 1-Phosphatidyl-1D-myo-inositol 5-phosphate. 1-Phosphatidyl-1D-myo-inositol 3,5-bisphosphate + H2O <=> 1-Phosphatidyl-1D-myo-inositol 5-phosphate + Orthophosphate (R10928, EC 3.1.3.95). Catalysed by myotubularin-related protein 1/2: 123192970, 123192994.
- Phosphatidylinositol-3,4,5-trisphosphate => 1-Phosphatidyl-D-myo-inositol 4,5-bisphosphate. Phosphatidylinositol-3,4,5-trisphosphate + H2O <=> 1-Phosphatidyl-D-myo-inositol 4,5-bisphosphate + Orthophosphate (R04513, EC 3.1.3.67). Catalysed by phosphatidylinositol-3,4,5-trisphosphate 3-phosphatase and dual-specificity protein phosphatase PTEN: 123214437, 123226904, 123227996, 123206654, 123198156, 123199488.
- 1-Phosphatidyl-1D-myo-inositol 4-phosphate => 1,2-Diacyl-sn-glycerol + 1D-myo-Inositol 1,4-bisphosphate. 1-Phosphatidyl-1D-myo-inositol 4-phosphate + H2O <=> 1D-myo-Inositol 1,4-bisphosphate + 1,2-Diacyl-sn-glycerol (R10952, EC 3.1.4.11). Catalysed by phosphatidylinositol phospholipase C, delta: 123225085, 123226445, 123228098, 123193701, 123193702, 123206577.
- 1-Phosphatidyl-1D-myo-inositol 4-phosphate => 1-Phosphatidyl-D-myo-inositol. 1-Phosphatidyl-1D-myo-inositol 4-phosphate + H2O <=> 1-Phosphatidyl-D-myo-inositol + Orthophosphate (R11680, EC 3.1.3.-). Catalysed by phosphatidylinositol 4-phosphatase: 123202188, 123216043, 123199802.
- 1-Phosphatidyl-D-myo-inositol => 1-Phosphatidyl-1D-myo-inositol 5-phosphate. ATP + 1-Phosphatidyl-D-myo-inositol <=> ADP + 1-Phosphatidyl-1D-myo-inositol 5-phosphate (R10951, EC 2.7.1.150). Catalysed by 1-phosphatidylinositol-3-phosphate 5-kinase: 123213097, 123203501, 123215890, 123229187, 123194070, 123218672, 123210910.

Other genes on the map
- 123226012: calmodulin-7 [K02183]
- 123226181: probable calcium-binding protein CML45 [K02183]
- 123226566: calmodulin-7-like [K02183]
- 123226567: calmodulin isoform X1 [K02183]
- 123204461: calmodulin-like [K02183]
- 123206620: calmodulin-7 [K02183]
- 123206857: calmodulin-7 [K02183]
- 123206920: probable calcium-binding protein CML45 [K02183]
- 123197258: calmodulin-7 [K02183]
- 123210030: probable calcium-binding protein CML45 [K02183]
- 123197786: calmodulin-7 [K02183]
- 123198056: probable calcium-binding protein CML46 [K02183]
- 123211001: calcium-binding protein CP1 [K02183]
- 123221730: calcium-binding protein CP1-like [K02183]

Compounds on the reference map, across all species
Calcium cation; myo-Inositol; CDP-diacylglycerol; Phosphatidate; 1,2-Diacyl-sn-glycerol; Inositol 1-phosphate; 1-Phosphatidyl-D-myo-inositol; Phytic acid; 1D-myo-Inositol 1,4-bisphosphate; 1D-myo-Inositol 1,3,4-trisphosphate; D-myo-Inositol 1,4,5-trisphosphate; 1D-myo-Inositol 1,3,4,5-tetrakisphosphate; 1-Phosphatidyl-1D-myo-inositol 4-phosphate; 1D-myo-Inositol 1,3,4,5,6-pentakisphosphate; myo-Inositol 4-phosphate; 1D-myo-Inositol 3-phosphate; D-myo-Inositol 1,3-bisphosphate; D-myo-Inositol 3,4-bisphosphate; 1D-myo-Inositol 1,3,4,6-tetrakisphosphate; 1-Phosphatidyl-1D-myo-inositol 3-phosphate; 1-Phosphatidyl-D-myo-inositol 4,5-bisphosphate; Phosphatidylinositol-3,4,5-trisphosphate; 1-Diphosinositol pentakisphosphate; 5-PP-InsP5; 1-Phosphatidyl-1D-myo-inositol 3,4-bisphosphate; 1D-myo-Inositol 1,4,5,6-tetrakisphosphate; 1-Phosphatidyl-1D-myo-inositol 3,5-bisphosphate; 1-Phosphatidyl-1D-myo-inositol 5-phosphate; 1D-myo-Inositol 1,5-bis(diphosphate) 2,3,4,6-tetrakisphosphate

Related pathways
- Endocytosis
